UMP biosynthesis via salvage pathway in Halosimplex carlsbadense 2-9-1

Class: Pyrimidine metabolism. Proteins placed by automatic annotation (unreviewed entries).

Sub-pathway: UMP from uracil
Step 1 of 1: uracil phosphoribosyltransferase (EC 2.4.2.9). Genes: upp (C475_01097, M0D603)
  UMP + diphosphate = 5-phospho-alpha-D-ribose 1-diphosphate + uracil [RHEA:13017]
